Uap1
Organism: Rattus norvegicus (translated from human by orthology)
Evidence: text mining, prediction, high-throughput screens or automatic expansion of pathway diagrams; not curated as such by hand
Identifier: D3ZF39

Text-mined or predicted regulation:
E2f4 regulates transcription of Uap1 [HTRIdb, PAZAR, DoRothEA confidence D; PMID 17531812]
Transcription factors without a cited paper, each regulates transcription of Uap1: A0A8I5ZMQ8, Egr1, Fos, Foxp1, Hnf4a, Tfap2c [PAZAR, DoRothEA confidence D]; Foxa1 [JASPAR, PAZAR, DoRothEA confidence C]